Pathway: Nucleotide excision repair - Panthera uncia (snow leopard)
KEGG pathway puc03420
Organism: Panthera uncia (snow leopard) (Eukaryotes > Animals > Mammals > Carnivora)
Derived from the reference map by orthology, which does not show that the pathway is active here.
Class: Genetic Information Processing > Replication and repair

Genes
* CDK7 (125935708): cyclin-dependent kinase 7 isoform X1 [K02202; EC 2.7.11.22, 2.7.11.23]
* POLE (125915070): DNA polymerase epsilon catalytic subunit A [K02324; EC 2.7.7.7]
* POLE2 (125909528): DNA polymerase epsilon subunit 2 isoform X1 [K02325; EC 2.7.7.7]
* POLE3 (125920689): DNA polymerase epsilon subunit 3 [K02326; EC 2.7.7.7]
* POLD1 (125915945): DNA polymerase delta catalytic subunit isoform X1 [K02327; EC 2.7.7.7]
* POLD2 (125929731): DNA polymerase delta subunit 2 isoform X1 [K02328]
* POLR2A (125927038): DNA-directed RNA polymerase II subunit RPB1 [K03006; EC 2.7.7.6]
* POLR2L (125937773): DNA-directed RNA polymerases I, II, and III subunit RPABC5 [K03007]
* POLR2J (125928524): DNA-directed RNA polymerase II subunit RPB11-a [K03008]
* POLR2K (125924497): DNA-directed RNA polymerases I, II, and III subunit RPABC4 [K03009]
* POLR2B (125922752): DNA-directed RNA polymerase II subunit RPB2 [K03010; EC 2.7.7.6]
* POLR2C (125916046): DNA-directed RNA polymerase II subunit RPB3 [K03011]
* POLR2D (125911716): DNA-directed RNA polymerase II subunit RPB4 [K03012]
* POLR2E (125928789): DNA-directed RNA polymerases I, II, and III subunit RPABC1 [K03013]
* POLR2F (125919595): DNA-directed RNA polymerases I, II, and III subunit RPABC2 [K03014]
* POLR2G (125932077): DNA-directed RNA polymerase II subunit RPB7 [K03015]
* POLR2H (125921118): DNA-directed RNA polymerases I, II, and III subunit RPABC3 isoform X1 [K03016]
* POLR2I (125915691): DNA-directed RNA polymerase II subunit RPB9 isoform X1 [K03017]
* GTF2H1 (125913115): general transcription factor IIH subunit 1 [K03141]
* GTF2H3 (125914254): general transcription factor IIH subunit 3 [K03143]
* GTF2H4 (125938480): general transcription factor IIH subunit 4 [K03144]
* POLD3 (125937516): DNA polymerase delta subunit 3 [K03504]
* POLD4 (125930653): DNA polymerase delta subunit 4 [K03505]
* POLE4 (125937149): DNA polymerase epsilon subunit 4 isoform X1 [K03506; EC 2.7.7.7]
* RBX1 (125920366): E3 ubiquitin-protein ligase RBX1 [K03868; EC 2.3.2.32]
* PCNA (125936787): proliferating cell nuclear antigen [K04802]
* CCNH (125935812): cyclin-H isoform X1 [K06634]
* RPA1 (125926865): replication protein A 70 kDa DNA-binding subunit isoform X1 [K07466]
* DDB2 (125933993): DNA damage-binding protein 2 isoform X1 [K10140]
* ERCC8 (125934921): DNA excision repair protein ERCC-8 isoform X1 [K10570]
* CUL4B (125932251): cullin-4B isoform X1 [K10609]
* CUL4A (125933975): cullin-4A [K10609]
* DDB1 (125932668): DNA damage-binding protein 1 isoform X1 [K10610]
* RPA2 (125913586): replication protein A 32 kDa subunit isoform X1 [K10739]
* RPA3 (125929940): replication protein A 14 kDa subunit [K10740]
* LIG1 (125915619): LOW QUALITY PROTEIN: DNA ligase 1 [K10747; EC 6.5.1.1, 6.5.1.6, 6.5.1.7]
* RFC1 (125923561): replication factor C subunit 1 isoform X1 [K10754]
* RFC4 (125921829): replication factor C subunit 4 [K10755]
* RFC2 (125928173): replication factor C subunit 2 [K10755]
* RFC5 (125914533): replication factor C subunit 5 [K10756]
* RFC3 (125933699): replication factor C subunit 3 [K10756]
* XPC (125929661): DNA repair protein complementing XP-C cells [K10838]
* RAD23B (125920334): UV excision repair protein RAD23 homolog B [K10839]
* RAD23A (125929052): UV excision repair protein RAD23 homolog A [K10839]
* CETN2 (125932053): centrin-2 [K10840]
* ERCC6 (125932791): DNA excision repair protein ERCC-6 [K10841]
* MNAT1 (125908741): CDK-activating kinase assembly factor MAT1 isoform X1 [K10842]
* ERCC3 (125911702): general transcription and DNA repair factor IIH helicase subunit XPB [K10843; EC 5.6.2.4]
* ERCC2 (125915355): general transcription and DNA repair factor IIH helicase subunit XPD [K10844; EC 5.6.2.3]
* GTF2H5 (125938077): general transcription factor IIH subunit 5 isoform X1 [K10845]
* XPA (125920036): DNA repair protein complementing XP-A cells isoform X1 [K10847]
* ERCC4 (125927898): DNA repair endonuclease XPF [K10848; EC 3.1.-.-]
* ERCC1 (125915374): DNA excision repair protein ERCC-1 [K10849]
* POLR2M (125910038): DNA-directed RNA polymerase II subunit GRINL1A [K21987]
* UVSSA (125922549): UV-stimulated scaffold protein A [K23720]
